Folate biosynthesis - Metabacillus litoralis
KEGG pathway mlit00790
Organism: Metabacillus litoralis (Prokaryotes > Bacteria > Bacilli > Metabacillus)
Projected from a reference pathway through KEGG orthologs, so not all of it need apply to this organism.
Class: Metabolism > Metabolism of cofactors and vitamins

## Tetrahydrofolate biosynthesis, GTP => THF (module M00126, complete in this genome)
1. GTP => Formamidopyrimidine nucleoside triphosphate. GTP + H2O <=> Formamidopyrimidine nucleoside triphosphate (R00428, EC 3.5.4.16). Catalysed by GTP cyclohydrolase IA: folE (KDJ21_014630); GTP cyclohydrolase IB: folE2 (KDJ21_011155).
2. Formamidopyrimidine nucleoside triphosphate => 2,5-Diaminopyrimidine nucleoside triphosphate. Formamidopyrimidine nucleoside triphosphate + H2O <=> 2,5-Diaminopyrimidine nucleoside triphosphate + Formate (R05046, EC 3.5.4.16). Catalysed by GTP cyclohydrolase IA: folE; GTP cyclohydrolase IB: folE2.
3. 2,5-Diaminopyrimidine nucleoside triphosphate <=> 2,5-Diamino-6-(5'-triphosphoryl-3',4'-trihydroxy-2'-oxopentyl)-amino-4-oxopyrimidine (R05048, EC 3.5.4.16). Catalysed by GTP cyclohydrolase IA: folE; GTP cyclohydrolase IB: folE2.
4. 2,5-Diamino-6-(5'-triphosphoryl-3',4'-trihydroxy-2'-oxopentyl)-amino-4-oxopyrimidine => 7,8-Dihydroneopterin 3'-triphosphate. 7,8-Dihydroneopterin 3'-triphosphate + H2O <=> 2,5-Diamino-6-(5'-triphosphoryl-3',4'-trihydroxy-2'-oxopentyl)-amino-4-oxopyrimidine (R04639, EC 3.5.4.16). Catalysed by GTP cyclohydrolase IA: folE; GTP cyclohydrolase IB: folE2.
5. 7,8-Dihydroneopterin 3'-triphosphate => Dihydroneopterin phosphate. Reaction R04638. No gene is listed for this step.
6. Dihydroneopterin phosphate => 7,8-Dihydroneopterin. Reaction R04621. No gene is listed for this step.
- Alternative to steps 5-6: 7,8-Dihydroneopterin 3'-triphosphate => 7,8-Dihydroneopterin. 7,8-Dihydroneopterin 3'-triphosphate + 3 H2O <=> 7,8-Dihydroneopterin + 3 Orthophosphate (R04620, EC 3.1.3.1). Catalysed by alkaline phosphatase: KDJ21_018460.
7. 7,8-Dihydroneopterin => 6-(Hydroxymethyl)-7,8-dihydropterin. 7,8-Dihydroneopterin <=> Glycolaldehyde + 6-(Hydroxymethyl)-7,8-dihydropterin (R03504, EC 4.1.2.25). Catalysed by 7,8-dihydroneopterin aldolase/epimerase/oxygenase: folB (KDJ21_004825).
8. 6-(Hydroxymethyl)-7,8-dihydropterin => 6-Hydroxymethyl-7,8-dihydropterin diphosphate. ATP + 6-(Hydroxymethyl)-7,8-dihydropterin <=> AMP + 6-Hydroxymethyl-7,8-dihydropterin diphosphate (R03503, EC 2.7.6.3). Catalysed by 2-amino-4-hydroxy-6-hydroxymethyldihydropteridine diphosphokinase: folK (KDJ21_004820).
9. From the product of step 7: 6-(Hydroxymethyl)-7,8-dihydropterin => Dihydropteroate. 6-(Hydroxymethyl)-7,8-dihydropterin + 4-Aminobenzoate <=> Dihydropteroate + H2O (R03066, EC 2.5.1.15). Catalysed by dihydropteroate synthase: folP (KDJ21_004830).
10. From the product of step 8: 6-Hydroxymethyl-7,8-dihydropterin diphosphate => Dihydropteroate. 6-Hydroxymethyl-7,8-dihydropterin diphosphate + 4-Aminobenzoate <=> Diphosphate + Dihydropteroate (R03067, EC 2.5.1.15). Catalysed by dihydropteroate synthase: folP.
11. Dihydropteroate => Dihydrofolate. ATP + Dihydropteroate + L-Glutamate <=> ADP + Orthophosphate + Dihydrofolate (R02237, EC 6.3.2.12, 6.3.2.17). Catalysed by dihydrofolate synthase / folylpolyglutamate synthase: KDJ21_012260.
12. Dihydrofolate <=> Tetrahydrofolate. Tetrahydrofolate + NAD+ <=> Dihydrofolate + NADH + H+ (R00936, EC 1.5.1.3). Catalysed by dihydrofolate reductase: KDJ21_015215; dihydrofolate reductase (trimethoprim resistance protein): dfr (KDJ21_019250). Alternatively: Tetrahydrofolate + NADP+ <=> Dihydrofolate + NADPH + H+ (R00939, EC 1.5.1.3). Catalysed by dihydrofolate reductase: KDJ21_015215; dihydrofolate reductase (trimethoprim resistance protein): dfr.

## PreQ1 biosynthesis, GTP => 7-Aminomethyl-7-deazaguanine (module M00988, complete in this genome)
1. GTP => Formamidopyrimidine nucleoside triphosphate. Reaction R00428 (folE, folE2), as in step 1 of module M00126.
2. Formamidopyrimidine nucleoside triphosphate => 2,5-Diaminopyrimidine nucleoside triphosphate. Reaction R05046 (folE, folE2), as in step 2 of module M00126.
3. 2,5-Diaminopyrimidine nucleoside triphosphate => 2,5-Diamino-6-(5'-triphosphoryl-3',4'-trihydroxy-2'-oxopentyl)-amino-4-oxopyrimidine. Reaction R05048 (folE, folE2), as in step 3 of module M00126.
4. 2,5-Diamino-6-(5'-triphosphoryl-3',4'-trihydroxy-2'-oxopentyl)-amino-4-oxopyrimidine => 7,8-Dihydroneopterin 3'-triphosphate. Reaction R04639 (folE, folE2), as in step 4 of module M00126.
5. 7,8-Dihydroneopterin 3'-triphosphate => 6-Carboxy-5,6,7,8-tetrahydropterin. 7,8-Dihydroneopterin 3'-triphosphate + H2O <=> 6-Carboxy-5,6,7,8-tetrahydropterin + Acetaldehyde + Triphosphate (R09959, EC 4.1.2.50). Catalysed by 6-pyruvoyltetrahydropterin/6-carboxytetrahydropterin synthase: queD (KDJ21_022900).
6. 6-Carboxy-5,6,7,8-tetrahydropterin => 7-Carboxy-7-carbaguanine. 6-Carboxy-5,6,7,8-tetrahydropterin <=> 7-Carboxy-7-carbaguanine + Ammonia (R10002, EC 4.3.99.3). Catalysed by 7-carboxy-7-deazaguanine synthase: queE (KDJ21_022895).
7. 7-Carboxy-7-carbaguanine => 7-Cyano-7-carbaguanine. 2 ATP + Ammonia + 7-Carboxy-7-carbaguanine <=> 2 AMP + 2 Diphosphate + 7-Cyano-7-carbaguanine (R09978, EC 6.3.4.20). Catalysed by 7-cyano-7-deazaguanine synthase: queC (KDJ21_022905).
8. 7-Cyano-7-carbaguanine => 7-Aminomethyl-7-carbaguanine. 7-Aminomethyl-7-carbaguanine + 2 NADP+ <=> 7-Cyano-7-carbaguanine + 2 NADPH + 2 H+ (R07605, EC 1.7.1.13). Catalysed by 7-cyano-7-deazaguanine reductase: queF (KDJ21_022890).

## Molybdenum cofactor biosynthesis, GTP => molybdenum cofactor (module M00880, complete in this genome)
1. GTP => (8S)-3',8-Cyclo-7,8-dihydroguanosine 5'-triphosphate. GTP + S-Adenosyl-L-methionine + Reduced acceptor <=> (8S)-3',8-Cyclo-7,8-dihydroguanosine 5'-triphosphate + 5'-Deoxyadenosine + L-Methionine + Acceptor (R09394, EC 4.1.99.22). Catalysed by GTP 3',8-cyclase: moaA (KDJ21_016080).
2. (8S)-3',8-Cyclo-7,8-dihydroguanosine 5'-triphosphate => Precursor Z. (8S)-3',8-Cyclo-7,8-dihydroguanosine 5'-triphosphate + H2O <=> Precursor Z + Diphosphate (R11372, EC 4.6.1.17). Catalysed by cyclic pyranopterin monophosphate synthase: moaC (KDJ21_003485).
3. Precursor Z => Molybdopterin. Precursor Z + 2 Thiocarboxy-[sulfur-carrier protein] <=> Molybdopterin + 2 Sulfur-carrier protein (R09395, EC 2.8.1.12). Catalysed by molybdopterin synthase catalytic subunit: KDJ21_022385.
4. Molybdopterin => Adenylated molybdopterin. ATP + Molybdopterin <=> Diphosphate + Adenylated molybdopterin (R09726, EC 2.7.7.75). Catalysed by molybdopterin adenylyltransferase: KDJ21_011720.
5. Adenylated molybdopterin => Molybdoenzyme molybdenum cofactor. Adenylated molybdopterin + Molybdate <=> Molybdoenzyme molybdenum cofactor + AMP + H2O (R09735, EC 2.10.1.1). Catalysed by molybdopterin molybdotransferase: KDJ21_022395.

## Further reactions
- GTP => 2,5-Diamino-6-(5-phospho-D-ribosylamino)pyrimidin-4(3H)-one. GTP + 4 H2O <=> Formate + 2,5-Diamino-6-(5-phospho-D-ribosylamino)pyrimidin-4(3H)-one + 2 Orthophosphate (R00425, EC 3.5.4.25). Catalysed by GTP cyclohydrolase II: KDJ21_003785; 3,4-dihydroxy 2-butanone 4-phosphate synthase / GTP cyclohydrolase II: KDJ21_014365.
- 7,8-Dihydroneopterin 3'-triphosphate => 6-Pyruvoyltetrahydropterin. 7,8-Dihydroneopterin 3'-triphosphate <=> 6-Pyruvoyltetrahydropterin + Triphosphate (R04286, EC 4.2.3.12). Catalysed by 6-pyruvoyltetrahydropterin/6-carboxytetrahydropterin synthase: queD.
- 7,8-Dihydroneopterin => 7,8-Dihydroxanthopterin. 7,8-Dihydroneopterin + Oxygen <=> 7,8-Dihydroxanthopterin + Formate + Glycolaldehyde (R11037, EC 1.13.11.81). Catalysed by 7,8-dihydroneopterin aldolase/epimerase/oxygenase: folB.
- 7,8-Dihydroneopterin <=> 7,8-Dihydromonapterin (R11073, EC 5.1.99.8). Catalysed by 7,8-dihydroneopterin aldolase/epimerase/oxygenase: folB.
- Dihydrofolate <=> Folate. Dihydrofolate + NAD+ <=> Folate + NADH + H+ (R02235, EC 1.5.1.3). Catalysed by dihydrofolate reductase: KDJ21_015215; dihydrofolate reductase (trimethoprim resistance protein): dfr.
- Folate => Tetrahydrofolate. Tetrahydrofolate + 2 NAD+ <=> Folate + 2 NADH + 2 H+ (R00937, EC 1.5.1.3). Catalysed by dihydrofolate reductase: KDJ21_015215; dihydrofolate reductase (trimethoprim resistance protein): dfr.
- Tetrahydrofolate <=> THF-L-glutamate. ATP + Tetrahydrofolate + L-Glutamate <=> ADP + Orthophosphate + THF-L-glutamate (R00942, EC 6.3.2.17). Catalysed by dihydrofolate synthase / folylpolyglutamate synthase: KDJ21_012260.
- Folate => Tetrahydrofolate. Tetrahydrofolate + 2 NADP+ <=> Folate + 2 NADPH + 2 H+ (R00940, EC 1.5.1.3). Catalysed by dihydrofolate reductase: KDJ21_015215; dihydrofolate reductase (trimethoprim resistance protein): dfr.
- Dihydrofolate <=> Folate. Dihydrofolate + NADP+ <=> Folate + NADPH + H+ (R02236, EC 1.5.1.3). Catalysed by dihydrofolate reductase: KDJ21_015215; dihydrofolate reductase (trimethoprim resistance protein): dfr.
- 4a-Hydroxytetrahydrobiopterin => Dihydrobiopterin. 4a-Hydroxytetrahydrobiopterin <=> Dihydrobiopterin + H2O (R04734, EC 4.2.1.96). Catalysed by 4a-hydroxytetrahydrobiopterin dehydratase: KDJ21_001505.
- 7,8-Dihydrobiopterin => Tetrahydrobiopterin. Tetrahydrobiopterin + NADP+ <=> 7,8-Dihydrobiopterin + NADPH + H+ (R11765, EC 1.5.1.3). Catalysed by dihydrofolate reductase: KDJ21_015215.
- Molybdoenzyme molybdenum cofactor => Guanylyl molybdenum cofactor. Molybdoenzyme molybdenum cofactor + GTP <=> Guanylyl molybdenum cofactor + Diphosphate (R11581, EC 2.7.7.77). Catalysed by molybdenum cofactor guanylyltransferase: KDJ21_022400.
- Molybdoenzyme molybdenum cofactor => Cytidylyl molybdenum cofactor. Molybdoenzyme molybdenum cofactor + CTP <=> Cytidylyl molybdenum cofactor + Diphosphate (R11582, EC 2.7.7.76). Catalysed by molybdenum cofactor cytidylyltransferase: KDJ21_015890.
- 4-Amino-4-deoxychorismate => 4-Aminobenzoate. 4-Amino-4-deoxychorismate <=> 4-Aminobenzoate + Pyruvate (R05553, EC 4.1.3.38). Catalysed by 4-amino-4-deoxychorismate lyase: pabC (KDJ21_004835).
- Chorismate => 4-Amino-4-deoxychorismate. Chorismate + 2 L-Glutamine + H2O <=> 4-Amino-4-deoxychorismate + 2 L-Glutamate + Ammonia (R12939, EC 2.6.1.123). Catalysed by 4-amino-4-deoxychorismate synthase (2-amino-4-deoxychorismate-forming) component II: pabA (KDJ21_004840); 4-amino-4-deoxychorismate synthase (2-amino-4-deoxychorismate-forming) component I: trpE (KDJ21_004845).
- THF-polyglutamate <=> THF-polyglutamate. ATP + THF-polyglutamate(n) + L-Glutamate <=> ADP + Orthophosphate + THF-polyglutamate(n+1) (R04241, EC 6.3.2.17). Catalysed by dihydrofolate synthase / folylpolyglutamate synthase: KDJ21_012260.

## Modules complete in this genome
- Tetrahydrofolate biosynthesis, GTP => THF (M00126)
- Molybdenum cofactor biosynthesis, GTP => molybdenum cofactor (M00880)
- PreQ1 biosynthesis, GTP => 7-Aminomethyl-7-deazaguanine (M00988)
